Tetrahydrofolate interconversion in Candidatus Synechococcus spongiarum

Class: One-carbon metabolism. Proteins placed by automatic annotation (unreviewed entries).

Member: glycine hydroxymethyltransferase (EC 2.1.2.1). Genes: glyA (FLM9_1012, A0A164Y754)
  (6R)-5,10-methylene-5,6,7,8-tetrahydrofolate + glycine + H2O = (6S)-5,6,7,8-tetrahydrofolate + L-serine [RHEA:15481]
Member: methylenetetrahydrofolate reductase (NADH) (EC 1.5.1.54); methylenetetrahydrofolate reductase [NAD(P)H] (EC 1.5.1.20). Genes: FLM9_617 (A0A164ZQU2)
  (6S)-5-methyl-5,6,7,8-tetrahydrofolate + NAD(+) = (6R)-5,10-methylene-5,6,7,8-tetrahydrofolate + NADH + H(+) [RHEA:19821]
Member: methenyltetrahydrofolate cyclohydrolase (EC 3.5.4.9); methylenetetrahydrofolate dehydrogenase (NADP(+)) (EC 1.5.1.5). Genes: folD (FLM9_1327, A0A164Y5M8)
  (6R)-5,10-methenyltetrahydrofolate + H2O = (6R)-10-formyltetrahydrofolate + H(+) [RHEA:23700]
  (6R)-5,10-methylene-5,6,7,8-tetrahydrofolate + NADP(+) = (6R)-5,10-methenyltetrahydrofolate + NADPH [RHEA:22812]
